Organism: Erysiphe necator. Proteins placed by automatic annotation (unreviewed entries).

Other members. Genes: EV44_g4399 (A0A0B1P2F7)

Pathway: IMP biosynthesis via salvage pathway (purine metabolism) in Erysiphe necator.
